One subsystem of AGORA2 Bacteroides dorei CL02T00C15, a genome-scale metabolic model of Bacteroides dorei CL02T00C15, version 2.01: 19 reactions and 7 genes.

1. alpha-amino acid:NAD+ oxidoreductase (deaminating)
   alpha-Amino acid + H2O + NAD+ ⇌ 2-Oxocarboxylate + NADH + Ammonium  (cytosol)
   Genes: GKD17_RS02020

2. Hydrolysis of L-alanyl-L-aspartate, EC 3.4.11.23
   L-alanyl-L-aspartate + H2O ⇌ L-alanine + L-aspartate  (cytosol)
   Genes: (HMPREF1063_RS07200 or HMPREF1063_RS09450) or HMPREF1063_RS11940 or (HMPREF1063_RS19350 or HMPREF1063_RS21780) or HMPREF1063_RS18785 or HMPREF1063_RS18785

3. Hydrolysis of L-alanyl-L-glutamine, EC 3.4.11.23
   L-alanyl-L-glutamine + H2O ⇌ L-alanine + L-glutamine  (cytosol)
   Genes: (HMPREF1063_RS09450 or HMPREF1063_RS07200) or HMPREF1063_RS11940 or (HMPREF1063_RS21780 or HMPREF1063_RS19350) or HMPREF1063_RS18785 or HMPREF1063_RS18785

4. Hydrolysis of L-alanyl-L-glutamate, EC 3.4.11.23
   L-alanyl-L-glutamate + H2O ⇌ L-alanine + L-glutamate  (cytosol)
   Genes: (HMPREF1063_RS07200 or HMPREF1063_RS09450) or HMPREF1063_RS11940 or (HMPREF1063_RS19350 or HMPREF1063_RS21780) or HMPREF1063_RS18785 or HMPREF1063_RS18785

5. Hydrolysis of L-alanylglycine, EC 3.4.11.23
   L-alanylglycine + H2O ⇌ L-alanine + Glycine  (cytosol)
   Genes: (HMPREF1063_RS07200 or HMPREF1063_RS09450) or HMPREF1063_RS11940 or (HMPREF1063_RS21780 or HMPREF1063_RS19350) or HMPREF1063_RS18785 or HMPREF1063_RS18785

6. Hydrolysis of L-alanyl-L-histidine, EC 3.4.11.23
   L-alanyl-L-histidine + H2O ⇌ L-alanine + L-histidine  (cytosol)
   Genes: (HMPREF1063_RS07200 or HMPREF1063_RS09450) or HMPREF1063_RS11940 or (HMPREF1063_RS19350 or HMPREF1063_RS21780) or HMPREF1063_RS18785 or HMPREF1063_RS18785

7. Hydrolysis of L-alanyl-L-leucine, EC 3.4.11.23
   L-alanyl-L-leucine + H2O ⇌ L-alanine + L-leucine  (cytosol)
   Genes: (HMPREF1063_RS09450 or HMPREF1063_RS07200) or HMPREF1063_RS11940 or (HMPREF1063_RS21780 or HMPREF1063_RS19350) or HMPREF1063_RS18785 or HMPREF1063_RS18785

8. Hydrolysis of L-alanyl-L-threonine, EC 3.4.11.23
   L-alanyl-L-threonine + H2O ⇌ L-alanine + L-threonine  (cytosol)
   Genes: (HMPREF1063_RS07200 or HMPREF1063_RS09450) or HMPREF1063_RS11940 or (HMPREF1063_RS19350 or HMPREF1063_RS21780) or HMPREF1063_RS18785 or HMPREF1063_RS18785

9. Hydrolysis of L-methionyl-L-alanine, EC 3.4.11.23
   H2O + L-methionyl-L-alanine ⇌ L-alanine + L-methionine  (cytosol)
   Genes: (HMPREF1063_RS07200 or HMPREF1063_RS09450) or HMPREF1063_RS11940 or (HMPREF1063_RS21780 or HMPREF1063_RS19350) or HMPREF1063_RS18785 or HMPREF1063_RS18785

10. Hydrolysis of Glycyl-L-methionine, EC 3.4.11.23
   Glycyl-L-methionine + H2O ⇌ Glycine + L-methionine  (cytosol)
   Genes: (HMPREF1063_RS09450 or HMPREF1063_RS07200) or HMPREF1063_RS11940 or (HMPREF1063_RS21780 or HMPREF1063_RS19350) or HMPREF1063_RS18785 or HMPREF1063_RS18785

11. Hydrolysis of Glycyl-L-asparagine, EC 3.4.11.23
   Glycyl-L-asparagine + H2O ⇌ L-asparagine + Glycine  (cytosol)
   Genes: (HMPREF1063_RS07200 or HMPREF1063_RS09450) or HMPREF1063_RS11940 or (HMPREF1063_RS21780 or HMPREF1063_RS19350) or HMPREF1063_RS18785 or HMPREF1063_RS18785

12. Hydrolysis of Glycyl-L-aspartate, EC 3.4.11.23
   Glycyl-L-aspartate + H2O ⇌ L-aspartate + Glycine  (cytosol)
   Genes: (HMPREF1063_RS09450 or HMPREF1063_RS07200) or HMPREF1063_RS11940 or (HMPREF1063_RS19350 or HMPREF1063_RS21780) or HMPREF1063_RS18785 or HMPREF1063_RS18785

13. Hydrolysis of Glycyl-L-glutamine, EC 3.4.11.23
   Glycyl-L-glutamine + H2O ⇌ L-glutamine + Glycine  (cytosol)
   Genes: (HMPREF1063_RS07200 or HMPREF1063_RS09450) or HMPREF1063_RS11940 or (HMPREF1063_RS19350 or HMPREF1063_RS21780) or HMPREF1063_RS18785 or HMPREF1063_RS18785

14. Hydrolysis of Glycyl-L-glutamate, EC 3.4.11.23
   Glycyl-L-glutamate + H2O ⇌ L-glutamate + Glycine  (cytosol)
   Genes: (HMPREF1063_RS09450 or HMPREF1063_RS07200) or HMPREF1063_RS11940 or (HMPREF1063_RS21780 or HMPREF1063_RS19350) or HMPREF1063_RS18785 or HMPREF1063_RS18785

15. Hydrolysis of Glycylleucine, EC 3.4.11.2
   Glycylleucine + H2O ⇌ Glycine + L-leucine  (cytosol)
   Genes: (HMPREF1063_RS09450 or HMPREF1063_RS07200) or HMPREF1063_RS11940 or (HMPREF1063_RS19350 or HMPREF1063_RS21780) or HMPREF1063_RS18785 or HMPREF1063_RS18785

16. Hydrolysis of Glycylphenylalanine, EC 3.4.11.2
   Glycylphenylalanine + H2O ⇌ Glycine + L-phenylalanine  (cytosol)
   Genes: (HMPREF1063_RS09450 or HMPREF1063_RS07200) or HMPREF1063_RS11940 or (HMPREF1063_RS21780 or HMPREF1063_RS19350) or HMPREF1063_RS18785 or HMPREF1063_RS18785

17. Hydrolysis of Prolylglycine, EC 3.4.13.18
   Glycylproline + H2O ⇌ Glycine + L-proline  (cytosol)
   Genes: (HMPREF1063_RS07200 or HMPREF1063_RS09450) or HMPREF1063_RS11940 or (HMPREF1063_RS19350 or HMPREF1063_RS21780) or HMPREF1063_RS18785 or HMPREF1063_RS18785

18. Hydrolysis of Glycyl-L-tyrosine, EC 3.4.11.23
   Glycyl-L-tyrosine + H2O ⇌ Glycine + L-tyrosine  (cytosol)
   Genes: (HMPREF1063_RS07200 or HMPREF1063_RS09450) or HMPREF1063_RS11940 or (HMPREF1063_RS21780 or HMPREF1063_RS19350) or HMPREF1063_RS18785 or HMPREF1063_RS18785

19. Gly-Cys aminopeptidase
   Gly-Cys + H2O → L-cysteine + Glycine  (cytosol)
   Genes: (HMPREF1063_RS07200 or HMPREF1063_RS09450) or HMPREF1063_RS11940 or (HMPREF1063_RS21780 or HMPREF1063_RS19350) or HMPREF1063_RS18785 or HMPREF1063_RS18785

Genes: GKD17_RS02020, HMPREF1063_RS07200, HMPREF1063_RS09450, HMPREF1063_RS11940, HMPREF1063_RS19350, HMPREF1063_RS21780, HMPREF1063_RS18785

Subsystem: Peptide metabolism